# Purine metabolism - Nocardioides euryhalodurans
KEGG pathway noy00230
Organism: Nocardioides euryhalodurans (Prokaryotes > Bacteria > Actinomycetota > Nocardioides)
The steps and any description are KEGG's general ones. This genome's genes are matched to them by orthology.
Class: Metabolism > Nucleotide metabolism

[De novo purine biosynthesis, PRPP + glutamine => IMP (module M00048, complete in this genome)]
Step 1: 5-Phospho-alpha-D-ribose 1-diphosphate + L-Glutamine => 5-Phosphoribosylamine. 5-Phosphoribosylamine + Diphosphate + L-Glutamate <=> L-Glutamine + 5-Phospho-alpha-D-ribose 1-diphosphate + H2O (R01072, EC 2.4.2.14). Catalysed by amidophosphoribosyltransferase: EXE57_14070.
Step 2: 5-Phosphoribosylamine => 5'-Phosphoribosylglycinamide. ATP + 5-Phosphoribosylamine + Glycine <=> ADP + Orthophosphate + 5'-Phosphoribosylglycinamide (R04144, EC 6.3.4.13). Catalysed by phosphoribosylamine---glycine ligase: purD (EXE57_13945).
Step 3: 5'-Phosphoribosylglycinamide => 5'-Phosphoribosyl-N-formylglycinamide. 10-Formyltetrahydrofolate + 5'-Phosphoribosylglycinamide <=> Tetrahydrofolate + 5'-Phosphoribosyl-N-formylglycinamide (R04325, EC 2.1.2.2). Catalysed by phosphoribosylglycinamide formyltransferase 1: EXE57_07300.
Step 4: 5'-Phosphoribosyl-N-formylglycinamide => 2-(Formamido)-N1-(5'-phosphoribosyl)acetamidine. ATP + 5'-Phosphoribosyl-N-formylglycinamide + L-Glutamine + H2O <=> ADP + Orthophosphate + 2-(Formamido)-N1-(5'-phosphoribosyl)acetamidine + L-Glutamate (R04463, EC 6.3.5.3). Catalysed by phosphoribosylformylglycinamidine synthase subunit PurS: purS (EXE57_14005); phosphoribosylformylglycinamidine synthase subunit PurQ / glutaminase: purQ (EXE57_14010); phosphoribosylformylglycinamidine synthase subunit PurL: purL (EXE57_14020).
Step 5: 2-(Formamido)-N1-(5'-phosphoribosyl)acetamidine => Aminoimidazole ribotide. ATP + 2-(Formamido)-N1-(5'-phosphoribosyl)acetamidine <=> ADP + Orthophosphate + Aminoimidazole ribotide (R04208, EC 6.3.3.1). Catalysed by phosphoribosylformylglycinamidine cyclo-ligase: EXE57_14075.
Step 6: Aminoimidazole ribotide => 5-Carboxyamino-1-(5-phospho-D-ribosyl)imidazole. ATP + Aminoimidazole ribotide + HCO3- <=> ADP + Orthophosphate + 5-Carboxyamino-1-(5-phospho-D-ribosyl)imidazole (R07404, EC 6.3.4.18). Catalysed by 5-(carboxyamino)imidazole ribonucleotide synthase: EXE57_06725.
Step 7: 5-Carboxyamino-1-(5-phospho-D-ribosyl)imidazole <=> 1-(5-Phospho-D-ribosyl)-5-amino-4-imidazolecarboxylate (R07405, EC 5.4.99.18). Catalysed by 5-(carboxyamino)imidazole ribonucleotide mutase: purE (EXE57_06720).
Step 8: 1-(5-Phospho-D-ribosyl)-5-amino-4-imidazolecarboxylate <=> 1-(5'-Phosphoribosyl)-5-amino-4-(N-succinocarboxamide)-imidazole. ATP + 1-(5-Phospho-D-ribosyl)-5-amino-4-imidazolecarboxylate + L-Aspartate <=> ADP + Orthophosphate + 1-(5'-Phosphoribosyl)-5-amino-4-(N-succinocarboxamide)-imidazole (R04591, EC 6.3.2.6). Catalysed by phosphoribosylaminoimidazole-succinocarboxamide synthase: EXE57_13985.
Step 9: 1-(5'-Phosphoribosyl)-5-amino-4-(N-succinocarboxamide)-imidazole <=> 1-(5'-Phosphoribosyl)-5-amino-4-imidazolecarboxamide. 1-(5'-Phosphoribosyl)-5-amino-4-(N-succinocarboxamide)-imidazole <=> Fumarate + 1-(5'-Phosphoribosyl)-5-amino-4-imidazolecarboxamide (R04559, EC 4.3.2.2). Catalysed by adenylosuccinate lyase: EXE57_13950.
Step 10: 1-(5'-Phosphoribosyl)-5-amino-4-imidazolecarboxamide => 1-(5'-Phosphoribosyl)-5-formamido-4-imidazolecarboxamide. 10-Formyltetrahydrofolate + 1-(5'-Phosphoribosyl)-5-amino-4-imidazolecarboxamide <=> Tetrahydrofolate + 1-(5'-Phosphoribosyl)-5-formamido-4-imidazolecarboxamide (R04560, EC 2.1.2.3). Catalysed by phosphoribosylaminoimidazolecarboxamide formyltransferase / IMP cyclohydrolase: purH (EXE57_07295).
Step 11: 1-(5'-Phosphoribosyl)-5-formamido-4-imidazolecarboxamide <=> IMP. IMP + H2O <=> 1-(5'-Phosphoribosyl)-5-formamido-4-imidazolecarboxamide (R01127, EC 3.5.4.10). Catalysed by phosphoribosylaminoimidazolecarboxamide formyltransferase / IMP cyclohydrolase: purH.

[Adenine ribonucleotide degradation, AMP => Urate (module M00958, complete in this genome)]
Step 1: AMP => IMP. Reaction R00181. No gene is listed for this step.
Step 2: IMP => Inosine. IMP + H2O <=> Inosine + Orthophosphate (R01126, EC 3.1.3.5). Catalysed by 5'-nucleotidase: EXE57_03585; 5'-nucleotidase: EXE57_05280.
Step 3: From the substrate of step 1: AMP => Adenosine. AMP + H2O <=> Adenosine + Orthophosphate (R00183, EC 3.1.3.5). Catalysed by 5'-nucleotidase: EXE57_03585; 5'-nucleotidase: EXE57_05280.
Step 4: Adenosine => Inosine. Adenosine + H2O <=> Inosine + Ammonia (R01560, EC 3.5.4.4). Catalysed by adenosine deaminase: EXE57_07075, EXE57_09175; purine-nucleoside/S-methyl-5'-thioadenosine phosphorylase / adenosine deaminase: pgeF (EXE57_00150).
Step 5: Inosine <=> Hypoxanthine. Inosine + Orthophosphate <=> Hypoxanthine + alpha-D-Ribose 1-phosphate (R01863, EC 2.4.2.1). Catalysed by purine-nucleoside phosphorylase: EXE57_07005; purine-nucleoside phosphorylase: deoD (EXE57_06120); purine-nucleoside/S-methyl-5'-thioadenosine phosphorylase / adenosine deaminase: pgeF.
Step 6: Hypoxanthine => Xanthine. Hypoxanthine + NAD+ + H2O <=> Xanthine + NADH + H+ (R01768, EC 1.17.1.4). Catalysed by xanthine dehydrogenase small subunit: EXE57_07435; xanthine dehydrogenase large subunit: EXE57_07430.
Step 7: Xanthine => Urate. Xanthine + NAD+ + H2O <=> Urate + NADH + H+ (R02103, EC 1.17.1.4). Catalysed by xanthine dehydrogenase small subunit: EXE57_07435; xanthine dehydrogenase large subunit: EXE57_07430.

[Guanine ribonucleotide biosynthesis, IMP => GDP,GTP (module M00050, complete in this genome)]
Step 1: IMP => Xanthosine 5'-phosphate. IMP + NAD+ + H2O <=> Xanthosine 5'-phosphate + NADH + H+ (R01130, EC 1.1.1.205). Catalysed by IMP dehydrogenase: EXE57_07505, guaB (EXE57_07520).
Step 2: Xanthosine 5'-phosphate => GMP. ATP + Xanthosine 5'-phosphate + Ammonia <=> AMP + Diphosphate + GMP (R01230, EC 6.3.5.2). Catalysed by GMP synthase (glutamine-hydrolysing): EXE57_04095, guaA (EXE57_07470), EXE57_12685. Alternatively: ATP + Xanthosine 5'-phosphate + L-Glutamine + H2O <=> AMP + Diphosphate + GMP + L-Glutamate (R01231, EC 6.3.5.2). Catalysed by GMP synthase (glutamine-hydrolysing): EXE57_04095, guaA, EXE57_12685.
Step 3: GMP <=> GDP. ATP + GMP <=> ADP + GDP (R00332, EC 2.7.4.8). Catalysed by guanylate kinase: EXE57_02940.
Step 4: GDP <=> GTP. ATP + GDP <=> ADP + GTP (R00330, EC 2.7.4.6). Catalysed by nucleoside-diphosphate kinase: EXE57_17850.

[Adenine ribonucleotide biosynthesis, IMP => ADP,ATP (module M00049, complete in this genome)]
Step 1: IMP => N6-(1,2-Dicarboxyethyl)-AMP. GTP + IMP + L-Aspartate <=> GDP + Orthophosphate + N6-(1,2-Dicarboxyethyl)-AMP (R01135, EC 6.3.4.4). Catalysed by adenylosuccinate synthase: EXE57_13915.
Step 2: N6-(1,2-Dicarboxyethyl)-AMP => AMP. N6-(1,2-Dicarboxyethyl)-AMP <=> Fumarate + AMP (R01083, EC 4.3.2.2). Catalysed by adenylosuccinate lyase: EXE57_13950.
Step 3: AMP <=> ADP. ATP + AMP <=> 2 ADP (R00127, EC 2.7.4.3). Catalysed by adenylate kinase: EXE57_15665.
Step 4: ADP <=> ATP. ATP + NDP <=> ADP + Nucleoside triphosphate (R00331, EC 2.7.4.6). Catalysed by nucleoside-diphosphate kinase: EXE57_17850.

[Guanine ribonucleotide degradation, GMP => Urate (module M00959, complete in this genome)]
Step 1: GMP => Guanosine. GMP + H2O <=> Guanosine + Orthophosphate (R01227, EC 3.1.3.5). Catalysed by 5'-nucleotidase: EXE57_03585; 5'-nucleotidase: EXE57_05280.
Step 2: Guanosine <=> Guanine. Guanosine + Orthophosphate <=> Guanine + alpha-D-Ribose 1-phosphate (R02147, EC 2.4.2.1). Catalysed by purine-nucleoside phosphorylase: EXE57_07005; purine-nucleoside phosphorylase: deoD; purine-nucleoside/S-methyl-5'-thioadenosine phosphorylase / adenosine deaminase: pgeF.
Step 3: Guanine => Xanthine. Guanine + H2O <=> Xanthine + Ammonia (R01676, EC 3.5.4.3). Catalysed by guanine deaminase: EXE57_07420.
Step 4: Xanthine => Urate. Reaction R02103 (EXE57_07435, EXE57_07430), as in step 7 of module M00958.

[Purine degradation, xanthine => urea (module M00546, partly present)]
Step 1: Xanthine => Urate. Reaction R02103 (EXE57_07435, EXE57_07430), as in step 7 of module M00958.
Step 2: Urate => 5-Hydroxyisourate. Urate + Oxygen + H2O <=> 5-Hydroxyisourate + Hydrogen peroxide (R02106, EC 1.7.3.3). Catalysed by urate oxidase: pucL (EXE57_07460).
Step 3: 5-Hydroxyisourate => 5-Hydroxy-2-oxo-4-ureido-2,5-dihydro-1H-imidazole-5-carboxylate. 5-Hydroxyisourate + H2O <=> 5-Hydroxy-2-oxo-4-ureido-2,5-dihydro-1H-imidazole-5-carboxylate (R06601, EC 3.5.2.17). Catalysed by 5-hydroxyisourate hydrolase: uraH (EXE57_07450).
Step 4: 5-Hydroxy-2-oxo-4-ureido-2,5-dihydro-1H-imidazole-5-carboxylate => (S)-Allantoin. 5-Hydroxy-2-oxo-4-ureido-2,5-dihydro-1H-imidazole-5-carboxylate <=> (S)-Allantoin + CO2 (R06604, EC 4.1.1.97). Catalysed by 2-oxo-4-hydroxy-4-carboxy-5-ureidoimidazoline decarboxylase: uraD (EXE57_07455).
Step 5: (S)-Allantoin <=> Allantoate. (S)-Allantoin + H2O <=> Allantoate (R02425, EC 3.5.2.5). Catalysed by allantoinase: allB (EXE57_07445).
Step 6: Allantoate <=> Urea. Reaction R02422. No gene is listed for this step.

[Deoxyribonucleotide biosynthesis, ADP/GDP/CDP/UDP => dATP/dGTP/dCTP/dUTP (module M00053, partly present)]
Step 1: ADP => dADP. dADP + Thioredoxin disulfide + H2O <=> Thioredoxin + ADP (R02017, EC 1.17.4.1). Catalysed by ribonucleoside-diphosphate reductase alpha chain: EXE57_08220.
Step 2: dADP <=> dATP. ATP + dADP <=> ADP + dATP (R01137, EC 2.7.4.6). Catalysed by nucleoside-diphosphate kinase: EXE57_17850.
Step 3: New starting compound: GDP => dGDP. dGDP + Thioredoxin disulfide + H2O <=> GDP + Thioredoxin (R02019, EC 1.17.4.1). Catalysed by ribonucleoside-diphosphate reductase alpha chain: EXE57_08220.
Step 4: dGDP <=> dGTP. ATP + dGDP <=> ADP + dGTP (R01857, EC 2.7.4.6). Catalysed by nucleoside-diphosphate kinase: EXE57_17850.
Step 5: New starting compound: CDP => dCDP. dCDP + Thioredoxin disulfide + H2O <=> Thioredoxin + CDP (R02024, EC 1.17.4.1). Catalysed by ribonucleoside-diphosphate reductase alpha chain: EXE57_08220.
Step 6: dCDP => dCTP. ATP + dCDP <=> ADP + dCTP (R02326, EC 2.7.4.6). Catalysed by nucleoside-diphosphate kinase: EXE57_17850.
Step 7: New starting compound: UDP => dUDP. dUDP + Thioredoxin disulfide + H2O <=> Thioredoxin + UDP (R02018, EC 1.17.4.1). Catalysed by ribonucleoside-diphosphate reductase alpha chain: EXE57_08220.
Step 8: dUDP => dUTP. ATP + dUDP <=> ADP + dUTP (R02331, EC 2.7.4.6). Catalysed by nucleoside-diphosphate kinase: EXE57_17850.

[Further reactions]
D-Ribose 5-phosphate => 5-Phospho-alpha-D-ribose 1-diphosphate. ATP + D-Ribose 5-phosphate <=> AMP + 5-Phospho-alpha-D-ribose 1-diphosphate (R01049, EC 2.7.6.1). Catalysed by ribose-phosphate pyrophosphokinase: EXE57_07780.
1-(5'-Phosphoribosyl)-5-amino-4-imidazolecarboxamide <=> 5-Amino-4-imidazolecarboxyamide. 1-(5'-Phosphoribosyl)-5-amino-4-imidazolecarboxamide + Diphosphate <=> 5-Amino-4-imidazolecarboxyamide + 5-Phospho-alpha-D-ribose 1-diphosphate (R04378, EC 2.4.2.7). Catalysed by adenine phosphoribosyltransferase: EXE57_03210.
Hypoxanthine => IMP. IMP + Diphosphate <=> Hypoxanthine + 5-Phospho-alpha-D-ribose 1-diphosphate (R01132, EC 2.4.2.8). Catalysed by hypoxanthine phosphoribosyltransferase: hpt (EXE57_10010).
Adenine <=> Deoxyadenosine. Deoxyadenosine + Orthophosphate <=> Adenine + 2-Deoxy-D-ribose 1-phosphate (R02557, EC 2.4.2.1). Catalysed by purine-nucleoside phosphorylase: EXE57_07005; purine-nucleoside phosphorylase: deoD.
dAMP <=> dADP. ATP + dAMP <=> ADP + dADP (R01547, EC 2.7.4.3). Catalysed by adenylate kinase: EXE57_15665.
dAMP <=> Deoxyadenosine. dAMP + H2O <=> Deoxyadenosine + Orthophosphate (R02088, EC 3.1.3.5). Catalysed by 5'-nucleotidase: EXE57_03585; 5'-nucleotidase: EXE57_05280.
Deoxyadenosine => Deoxyinosine. Deoxyadenosine + H2O <=> Deoxyinosine + Ammonia (R02556, EC 3.5.4.4). Catalysed by adenosine deaminase: EXE57_07075, EXE57_09175.
Deoxyinosine <=> Hypoxanthine. Deoxyinosine + Orthophosphate <=> Hypoxanthine + 2-Deoxy-D-ribose 1-phosphate (R02748, EC 2.4.2.1). Catalysed by purine-nucleoside phosphorylase: EXE57_07005; purine-nucleoside phosphorylase: deoD.
AMP <=> Adenine. AMP + Diphosphate <=> Adenine + 5-Phospho-alpha-D-ribose 1-diphosphate (R00190, EC 2.4.2.7). Catalysed by adenine phosphoribosyltransferase: EXE57_03210.
Adenosine <=> AMP. ATP + Adenosine <=> ADP + AMP (R00185, EC 2.7.1.20). Catalysed by adenosine kinase: EXE57_19160.
Adenosine <=> Adenine. Adenosine + Orthophosphate <=> Adenine + alpha-D-Ribose 1-phosphate (R01561, EC 2.4.2.1). Catalysed by purine-nucleoside phosphorylase: EXE57_07005; purine-nucleoside phosphorylase: deoD; purine-nucleoside/S-methyl-5'-thioadenosine phosphorylase / adenosine deaminase: pgeF.
Xanthine => Xanthosine 5'-phosphate. Xanthosine 5'-phosphate + Diphosphate <=> Xanthine + 5-Phospho-alpha-D-ribose 1-diphosphate (R02142, EC 2.4.2.8). Catalysed by hypoxanthine phosphoribosyltransferase: hpt.
Xanthosine 5'-phosphate => Xanthosine. Xanthosine 5'-phosphate + H2O <=> Xanthosine + Orthophosphate (R02719, EC 3.1.3.5). Catalysed by 5'-nucleotidase: EXE57_03585; 5'-nucleotidase: EXE57_05280.
Xanthosine <=> Xanthine. Xanthosine + Orthophosphate <=> Xanthine + alpha-D-Ribose 1-phosphate (R02297, EC 2.4.2.1). Catalysed by purine-nucleoside phosphorylase: EXE57_07005; purine-nucleoside phosphorylase: deoD.
(S)-Ureidoglycine => (S)-Ureidoglycolate. (S)-Ureidoglycine + H2O <=> (S)-Ureidoglycolate + Ammonia (R05554, EC 3.5.3.26). Catalysed by (S)-ureidoglycine aminohydrolase: EXE57_07440.
Carbamoyl phosphate => HCO3- + Ammonia. ATP + Ammonia + HCO3- <=> ADP + Carbamoyl phosphate + H2O (R00150, EC 2.7.2.2). Catalysed by carbamate kinase: EXE57_06145.
ADP => P1,P4-Bis(5'-adenosyl)tetraphosphate. ADP + ATP <=> Orthophosphate + P1,P4-Bis(5'-adenosyl)tetraphosphate (R00126, EC 2.7.7.53). Catalysed by ATP adenylyltransferase: EXE57_03270, EXE57_16890.
ATP => 3',5'-Cyclic AMP. ATP <=> 3',5'-Cyclic AMP + Diphosphate (R00089, EC 4.6.1.1). Catalysed by adenylate cyclase: EXE57_06735, EXE57_11175.
3',5'-Cyclic AMP => AMP. 3',5'-Cyclic AMP + H2O <=> AMP (R00191, EC 3.1.4.53). Catalysed by 3',5'-cyclic-AMP phosphodiesterase: EXE57_09375.
Guanine => GMP. GMP + Diphosphate <=> Guanine + 5-Phospho-alpha-D-ribose 1-diphosphate (R01229, EC 2.4.2.8). Catalysed by hypoxanthine phosphoribosyltransferase: hpt.
dGTP => dGMP. dGTP + H2O <=> dGMP + Diphosphate (R01855, EC 3.6.1.-). Catalysed by XTP/dITP diphosphohydrolase: rdgB (EXE57_17335).
dGMP <=> Deoxyguanosine. dGMP + H2O <=> Deoxyguanosine + Orthophosphate (R01968, EC 3.1.3.5). Catalysed by 5'-nucleotidase: EXE57_03585; 5'-nucleotidase: EXE57_05280.
dGMP <=> dGDP. ATP + dGMP <=> ADP + dGDP (R02090, EC 2.7.4.8). Catalysed by guanylate kinase: EXE57_02940.
N6-Succino-2-amino-2'-deoxyadenylate => dZMP. N6-Succino-2-amino-2'-deoxyadenylate <=> dZMP + Fumarate (R12851, EC 4.3.2.2). Catalysed by adenylosuccinate lyase: EXE57_13950.
dZMP => dZDP. dZMP + ATP <=> dZDP + ADP (R12852, EC 2.7.4.8). Catalysed by guanylate kinase: EXE57_02940.
dZDP => dZTP. dZDP + ATP <=> dZTP + ADP (R12853, EC 2.7.4.6). Catalysed by nucleoside-diphosphate kinase: EXE57_17850.
Deoxyguanosine <=> Guanine. Deoxyguanosine + Orthophosphate <=> Guanine + 2-Deoxy-D-ribose 1-phosphate (R01969, EC 2.4.2.1). Catalysed by purine-nucleoside phosphorylase: EXE57_07005; purine-nucleoside phosphorylase: deoD.
dGTP => Deoxyguanosine. dGTP + H2O <=> Deoxyguanosine + Triphosphate (R01856, EC 3.1.5.1). Catalysed by dGTPase: EXE57_04510.
GTP => Guanosine 3'-diphosphate 5'-triphosphate. ATP + GTP <=> AMP + Guanosine 3'-diphosphate 5'-triphosphate (R00429, EC 2.7.6.5). Catalysed by GTP diphosphokinase / guanosine-3',5'-bis(diphosphate) 3'-diphosphatase: EXE57_03205; GTP pyrophosphokinase: EXE57_08095.
Guanosine 3'-diphosphate 5'-triphosphate <=> Guanosine 3',5'-bis(diphosphate). Guanosine 3'-diphosphate 5'-triphosphate + H2O <=> Guanosine 3',5'-bis(diphosphate) + Orthophosphate (R03409, EC 3.6.1.11, 3.6.1.40). Catalysed by exopolyphosphatase / guanosine-5'-triphosphate,3'-diphosphate pyrophosphatase: EXE57_07655, EXE57_09840.
Guanosine 3',5'-bis(diphosphate) <=> GDP. Guanosine 3',5'-bis(diphosphate) + H2O <=> GDP + Diphosphate (R00336, EC 3.1.7.2). Catalysed by GTP diphosphokinase / guanosine-3',5'-bis(diphosphate) 3'-diphosphatase: EXE57_03205.
GTP => 3',5'-Cyclic GMP. GTP <=> 3',5'-Cyclic GMP + Diphosphate (R00434, EC 4.6.1.1). Catalysed by adenylate cyclase: EXE57_06735, EXE57_11175.
IDP <=> ITP. ATP + IDP <=> ADP + ITP (R00722, EC 2.7.4.6). Catalysed by nucleoside-diphosphate kinase: EXE57_17850.
ITP => IMP. ITP + H2O <=> IMP + Diphosphate (R00720, EC 3.6.1.66). Catalysed by XTP/dITP diphosphohydrolase: rdgB.
alpha-D-Ribose 1-phosphate <=> D-Ribose 5-phosphate (R01057, EC 5.4.2.2). Catalysed by phosphoglucomutase: EXE57_13360.
XTP => Xanthosine 5'-phosphate. XTP + H2O <=> Xanthosine 5'-phosphate + Diphosphate (R02720, EC 3.6.1.66). Catalysed by XTP/dITP diphosphohydrolase: rdgB.
dIDP <=> dITP. ATP + dIDP <=> ADP + dITP (R03530, EC 2.7.4.6). Catalysed by nucleoside-diphosphate kinase: EXE57_17850.
dITP => 2'-Deoxyinosine 5'-phosphate. dITP + H2O <=> 2'-Deoxyinosine 5'-phosphate + Diphosphate (R03531, EC 3.6.1.66). Catalysed by XTP/dITP diphosphohydrolase: rdgB.
Sulfate => Adenylyl sulfate. ATP + Sulfate <=> Diphosphate + Adenylyl sulfate (R00529, EC 2.7.7.4). Catalysed by sulfate adenylyltransferase subunit 1: cysN (EXE57_14800); sulfate adenylyltransferase subunit 2: cysD (EXE57_14805); sulfate adenylyltransferase: cysC (EXE57_14825).
Adenylyl sulfate => P1,P4-Bis(5'-adenosyl)tetraphosphate. Adenylyl sulfate + ATP <=> Sulfate + P1,P4-Bis(5'-adenosyl)tetraphosphate (R01618, EC 2.7.7.53). Catalysed by ATP adenylyltransferase: EXE57_03270, EXE57_16890.

[Modules complete in this genome]
De novo purine biosynthesis, PRPP + glutamine => IMP (M00048)
Adenine ribonucleotide biosynthesis, IMP => ADP,ATP (M00049)
Guanine ribonucleotide biosynthesis, IMP => GDP,GTP (M00050)
PRPP biosynthesis, ribose-5P => PRPP (M00005)
Guanine ribonucleotide degradation, GMP => Urate (M00959)
Adenine ribonucleotide degradation, AMP => Urate (M00958)
